One subsystem of KBase model GCF_000196515.1, a genome-scale metabolic model of 'Nostoc azollae' 0708: 10 reactions and 12 genes.
The model file names no subsystems; reactions are grouped by the subsystem or pathway that their identifiers have in BiGG, VMH, KEGG or MetaCyc, so a group may be only a fragment of its pathway.

1. Nicotinamide amidohydrolase, EC 3.5.1.19, 3.5.1.4
   H2O + Nicotinamide -> NH3 + Niacin  (cytosol)
   Genes: AAZO_RS01435

2. Nicotinate D-ribonucleotide:diphosphate phosphoribosyltransferase, EC 2.4.2.11
   PPi + Nicotinate ribonucleotide <-> PRPP + Niacin  (cytosol)
   Genes: AAZO_RS15325

3. Nicotinate-nucleotide:pyrophosphate phosphoribosyltransferase (carboxylating), EC 2.4.2.19
   H+ + PRPP + Quinolinate -> CO2 + PPi + Nicotinate ribonucleotide  (cytosol)
   Genes: AAZO_RS10110

4. ATP:nicotinamide-nucleotide adenylyltransferase, EC 2.7.7.1, 2.7.7.18
   ATP + Nicotinate ribonucleotide <-> PPi + Deamido-NAD  (cytosol)
   Genes: AAZO_RS03925

5. Deamido-NAD+:L-glutamine amido-ligase (AMP-forming), EC 6.3.5.1
   H2O + ATP + L-Glutamine + Deamido-NAD -> NAD + PPi + AMP + L-Glutamate + 2 H+  (cytosol)
   Genes: AAZO_RS15310

6. deamido-NAD+:ammonia ligase (AMP-forming), EC 6.3.1.5, 6.3.5.1
   ATP + NH3 + Deamido-NAD -> NAD + PPi + AMP + 2 H+  (cytosol)
   Genes: AAZO_RS15310

7. NADPH:NAD+ oxidoreductase (B-specific), EC 1.6.1.1, 1.6.1.2, 1.6.1.3
   NAD + NADPH <-> NADH + NADP  (cytosol)
   Genes: (AAZO_RS03335 and AAZO_RS03330) or AAZO_RS03325

8. ATP:NAD+ 2'-phosphotransferase, EC 2.7.1.23
   ATP + NAD <-> NADP + ADP + H+  (cytosol)
   Genes: AAZO_RS11890 and AAZO_RS01875

9. L-aspartate:oxygen oxidoreductase, EC 1.4.3.16
   O2 + L-Aspartate -> H2O2 + H+ + Iminoaspartate  (cytosol)
   Genes: AAZO_RS02150

10. glycerone phosphate:iminosuccinate alkyltransferase (cyclizing), EC 2.5.1.72
   Glycerone-phosphate + Iminoaspartate -> 2 H2O + Phosphate + Quinolinate  (cytosol)
   Genes: AAZO_RS13880

Subsystem: Nicotinate and nicotinamide metabolism